EMBL GEMs Hyphomicrobium sulfonivorans WDL6: Lipids
Organism: Hyphomicrobium sulfonivorans WDL6
3 reactions and 2 genes.
The model file names no subsystems; reactions are grouped by the subsystem or pathway that their identifiers have in BiGG, VMH, KEGG or MetaCyc, so a group may be only a fragment of its pathway.

reaction | equation | compartment | EC | gene rule | PMID
ACACT6r_1: Acetyl CoA C acyltransferase  dodecanoyl CoA | Acetyl-CoA + Dodecanoyl CoA n C120CoA <-> 3-Oxotetradecanoyl-CoA + CoA | cytosol | - | - | -
ACOAD20: Acyl CoA dehydrogenase  2 methylbutnoyl CoA | O2 + 2 2-Methylbutanoyl-CoA -> 2 H2O + 2 Trans-2-Methylbut-2-enoyl-CoA | cytosol | 1.3.99.2 | WP_068461497.1 or WP_068462021.1 | -
ACOAD5_1: Acyl CoA dehydrogenase  dodecanoyl CoA | NAD+ + Dodecanoyl CoA n C120CoA <-> H+ + NADH + Trans Dodec 2 enoyl CoA | cytosol | - | WP_068462021.1 | -

Genes: WP_068461497.1, WP_068462021.1